Biosynthesis of siderophore group nonribosomal peptides - Azospirillum doebereinerae
KEGG pathway adj01053
Organism: Azospirillum doebereinerae (Prokaryotes > Bacteria > Alphaproteobacteria > Azospirillum)
The steps and any description are KEGG's general ones. This genome's genes are matched to them by orthology.
Class: Metabolism > Metabolism of terpenoids and polyketides

[Reactions]
  Chorismate <=> Isochorismate (R01717, EC 5.4.4.2). Catalysed by isochorismate synthase: ACIU1J_29175.
  Isochorismate => (2S,3S)-2,3-Dihydro-2,3-dihydroxybenzoate. Isochorismate + H2O <=> (2S,3S)-2,3-Dihydro-2,3-dihydroxybenzoate + Pyruvate (R03037, EC 3.3.2.1). Catalysed by bifunctional isochorismate lyase / aryl carrier protein: ACIU1J_29165.
  (2S,3S)-2,3-Dihydro-2,3-dihydroxybenzoate => 2,3-Dihydroxybenzoate. (2S,3S)-2,3-Dihydro-2,3-dihydroxybenzoate + NAD+ <=> 2,3-Dihydroxybenzoate + NADH + H+ (R01505, EC 1.3.1.28). Catalysed by 2,3-dihydro-2,3-dihydroxybenzoate dehydrogenase: dhbA (ACIU1J_29160).
  2,3-Dihydroxybenzoate => Enterochelin. 6 ATP + 3 2,3-Dihydroxybenzoate + 3 L-Serine <=> Enterochelin + 6 AMP + 6 Diphosphate (R07644, EC 6.3.2.14). Catalysed by bifunctional isochorismate lyase / aryl carrier protein: ACIU1J_29165; 2,3-dihydroxybenzoate---[aryl-carrier protein] ligase: ACIU1J_29170.
